Organism: Chitinophaga agri. Proteins placed by automatic annotation (unreviewed entries).

Sub-pathway: (S)-dihydroorotate from bicarbonate
Step 1 of 3: carbamoyl-phosphate synthase (glutamine-hydrolyzing) (EC 6.3.5.5); glutaminase (EC 3.5.1.2). Genes: carA (GWR21_23635, A0A6B9ZKY5)
  hydrogencarbonate + L-glutamine + 2 ATP + H2O = carbamoyl phosphate + L-glutamate + 2 ADP + phosphate + 2 H(+) [RHEA:18633]
  L-glutamine + H2O = L-glutamate + NH4(+) [RHEA:15889]
Step 2 of 3: aspartate carbamoyltransferase (EC 2.1.3.2). Genes: pyrB (GWR21_08035, A0A6B9ZB63)
  carbamoyl phosphate + L-aspartate = N-carbamoyl-L-aspartate + phosphate + H(+) [RHEA:20013]

Sub-pathway: orotate from (S)-dihydroorotate (quinone route)
Step 1 of 1: dihydroorotate dehydrogenase (quinone) (EC 1.3.5.2). Genes: pyrD (GWR21_15510, A0A6B9ZF00)
  (S)-dihydroorotate + a quinone = orotate + a quinol [RHEA:30187]

Sub-pathway: UMP from orotate
Step 1 of 2: orotate phosphoribosyltransferase (EC 2.4.2.10). Genes: pyrE (GWR21_10880, A0A6B9ZEZ8)
  orotidine 5'-phosphate + diphosphate = orotate + 5-phospho-alpha-D-ribose 1-diphosphate [RHEA:10380]
Step 2 of 2: orotidine-5'-phosphate decarboxylase (EC 4.1.1.23). Genes: pyrF (GWR21_26415, A0A6B9ZKT1)
  orotidine 5'-phosphate + H(+) = UMP + CO2 [RHEA:11596]

Pathway: UMP biosynthesis via de novo pathway (pyrimidine metabolism) in Chitinophaga agri.
